phaeogem Halopteris paniculata: 2-carboxy-1,4-naphthoquinol biosynthesis
Organism: Halopteris paniculata
6 reactions and 7 genes.

- chorismate <-> isochorismate in the cytosol. Chorismate hydroxymutase, encoded by (H_paniculata_contig30487_8257_1) or (H_paniculata_contig7113_15087_1) or (H_paniculata_contig1463_2773_1) or (H_paniculata_contig16422_3667_1).
- H+ + isochorismate + 2-oxoglutarate -> 2-succinyl-5-enolpyruvoyl-6-hydroxy-3-cyclohexene-1-carboxylate + CO2 in the cytosol. 2-succinyl-5-enolpyruvyl-6-hydroxy-3-cyclohexene-1-carboxylate, encoded by (H_paniculata_contig16422_3667_1) or (H_paniculata_contig1463_2773_1) or (H_paniculata_contig30487_8257_1).
- 2-succinyl-5-enolpyruvoyl-6-hydroxy-3-cyclohexene-1-carboxylate -> (1R,6R)-6-hydroxy-2-succinylcyclohexa-2,4-diene-1-carboxylate + pyruvate in the cytosol. 2-succinyl-6-hydroxy-2,4-cyclohexadiene-1-carboxylate synthase, encoded by (H_paniculata_contig16422_3667_1) or (H_paniculata_contig30487_8257_1) or (H_paniculata_contig1463_2773_1) or (H_paniculata_contig4251_10863_1).
- (1R,6R)-6-hydroxy-2-succinylcyclohexa-2,4-diene-1-carboxylate -> 2-succinylbenzoate + H2O in the cytosol. O-succinylbenzoate-CoA synthase, encoded by (H_paniculata_contig30487_8257_1) or (H_paniculata_contig1463_2773_1) or (H_paniculata_contig16422_3667_1).
- 2-succinylbenzoate + CoA + ATP -> 4-(2'-carboxyphenyl)-4-oxobutyryl-CoA + AMP + diphosphate in the cytosol. O-Succinylbenzoate:CoA ligase (AMP-forming), encoded by H_paniculata_contig15566_3247_1.
- H+ + 4-(2'-carboxyphenyl)-4-oxobutyryl-CoA -> 1,4-dihydroxy-2-naphthoyl-CoA + H2O in the cytosol. rxn05024, encoded by H_paniculata_contig419_10754_1.

Genes: H_paniculata_contig16422_3667_1, H_paniculata_contig1463_2773_1, H_paniculata_contig30487_8257_1, H_paniculata_contig7113_15087_1, H_paniculata_contig419_10754_1, H_paniculata_contig15566_3247_1, H_paniculata_contig4251_10863_1